# Lipoic acid metabolism - Streptomyces harbinensis
KEGG pathway shar00785
Organism: Streptomyces harbinensis (Prokaryotes > Bacteria > Actinomycetota > Streptomyces)
Genes are placed on KEGG's reference pathway by orthology. The organism may not use every step.
Only part of this genome's gene assignments is listed here.
Class: Metabolism > Metabolism of cofactors and vitamins

Lipoic acid biosynthesis, plants and bacteria, octanoyl-ACP => dihydrolipoyl-E2/H (module M00881, complete in this genome)
1) Octanoyl-[acp] => [Lipoyl-carrier protein E2]-N6-octanoyl-L-lysine. Octanoyl-[acp] + Lipoyl-carrier protein E2 <=> [Lipoyl-carrier protein E2]-N6-octanoyl-L-lysine + Acyl-carrier protein (R12427, EC 2.3.1.181). Catalysed by lipoyl(octanoyl) transferase: lipB (HUT13_06390).
2) [Lipoyl-carrier protein E2]-N6-octanoyl-L-lysine => Enzyme N6-(dihydrolipoyl)lysine. [Lipoyl-carrier protein E2]-N6-octanoyl-L-lysine + [Fe-S] cluster scaffold protein carrying a [4Fe-4S]2+ cluster + 2 S-Adenosyl-L-methionine + 2 Reduced [2Fe-2S] ferredoxin + 8 H+ <=> Enzyme N6-(dihydrolipoyl)lysine + [Fe-S] cluster scaffold protein + 2 Hydrogen sulfide + 4 Fe2+ + 2 L-Methionine + 2 5'-Deoxyadenosine + 2 Oxidized [2Fe-2S] ferredoxin (R12423, EC 2.8.1.8). Catalysed by lipoyl synthase: lipA (HUT13_06395).
3) From the substrate of step 1: Octanoyl-[acp] => [Glycine cleavage system H]-N6-octanoyl-L-lysine. Octanoyl-[acp] + Glycine cleavage system H <=> [Glycine cleavage system H]-N6-octanoyl-L-lysine + Acyl-carrier protein (R12428, EC 2.3.1.181). Catalysed by lipoyl(octanoyl) transferase: lipB.
4) [Glycine cleavage system H]-N6-octanoyl-L-lysine => Dihydrolipoylprotein. [Glycine cleavage system H]-N6-octanoyl-L-lysine + [Fe-S] cluster scaffold protein carrying a [4Fe-4S]2+ cluster + 2 S-Adenosyl-L-methionine + 2 Reduced [2Fe-2S] ferredoxin + 8 H+ <=> Dihydrolipoylprotein + [Fe-S] cluster scaffold protein + 2 Hydrogen sulfide + 4 Fe2+ + 2 L-Methionine + 2 5'-Deoxyadenosine + 2 Oxidized [2Fe-2S] ferredoxin (R12424, EC 2.8.1.8). Catalysed by lipoyl synthase: lipA.

Glycine cleavage system (module M00621, complete in this genome)
1) Glycine + Lipoylprotein <=> [Protein]-S8-aminomethyldihydrolipoyllysine + CO2 (R03425, EC 1.4.4.2). Catalysed by glycine cleavage system P protein (glycine dehydrogenase): gcvP (HUT13_02150).
2) [Protein]-S8-aminomethyldihydrolipoyllysine + Tetrahydrofolate <=> Dihydrolipoylprotein + 5,10-Methylenetetrahydrofolate + Ammonia (R04125, EC 2.1.2.10). Catalysed by glycine cleavage system T protein (aminomethyltransferase): gcvT (HUT13_21425).
3) Dihydrolipoylprotein <=> Lipoylprotein. Dihydrolipoylprotein + NAD+ <=> Lipoylprotein + NADH + H+ (R03815, EC 1.8.1.4). Catalysed by dihydrolipoyl dehydrogenase: lpdA (HUT13_06285), lpdA (HUT13_12285).
4) From the substrate of step 2: Glycine + Tetrahydrofolate => Ammonia + 5,10-Methylenetetrahydrofolate. Glycine + Tetrahydrofolate + NAD+ <=> 5,10-Methylenetetrahydrofolate + Ammonia + CO2 + NADH + H+ (R01221, EC 1.4.1.27). Catalysed by glycine cleavage system P protein (glycine dehydrogenase): gcvP; dihydrolipoyl dehydrogenase: lpdA; glycine cleavage system T protein (aminomethyltransferase): gcvT; glycine cleavage system H protein: gcvH (HUT13_21420).

Further reactions
Pyruvate + Thiamin diphosphate => 2-(alpha-Hydroxyethyl)thiamine diphosphate. Pyruvate + Thiamin diphosphate <=> 2-(alpha-Hydroxyethyl)thiamine diphosphate + CO2 (R00014, EC 1.2.4.1). Catalysed by pyruvate dehydrogenase E1 component: aceE (HUT13_06300), aceE (HUT13_07165).
2-(alpha-Hydroxyethyl)thiamine diphosphate + Enzyme N6-(lipoyl)lysine <=> [Dihydrolipoyllysine-residue acetyltransferase] S-acetyldihydrolipoyllysine + Thiamin diphosphate (R03270, EC 1.2.4.1). Catalysed by pyruvate dehydrogenase E1 component: aceE.
Enzyme N6-(dihydrolipoyl)lysine <=> Enzyme N6-(lipoyl)lysine. Enzyme N6-(dihydrolipoyl)lysine + NAD+ <=> Enzyme N6-(lipoyl)lysine + NADH + H+ (R07618, EC 1.8.1.4). Catalysed by dihydrolipoyl dehydrogenase: lpdA.
Links Enzyme N6-(dihydrolipoyl)lysine + 2-Methylpropanoyl-CoA and [Dihydrolipoyllysine-residue (2-methylpropanoyl)transferase] S-(2-methylpropanoyl)dihydrolipoyllysine. 2-Methylpropanoyl-CoA + Enzyme N6-(dihydrolipoyl)lysine <=> CoA + [Dihydrolipoyllysine-residue (2-methylpropanoyl)transferase] S-(2-methylpropanoyl)dihydrolipoyllysine (R02662, EC 2.3.1.168). Catalysed by 2-oxoisovalerate dehydrogenase E2 component (dihydrolipoyl transacylase): HUT13_14465.
Links Enzyme N6-(dihydrolipoyl)lysine + (S)-2-Methylbutanoyl-CoA and [Dihydrolipoyllysine-residue (2-methylpropanoyl)transferase] S-(2-methylbutanoyl)dihydrolipoyllysine. (S)-2-Methylbutanoyl-CoA + Enzyme N6-(dihydrolipoyl)lysine <=> CoA + [Dihydrolipoyllysine-residue (2-methylpropanoyl)transferase] S-(2-methylbutanoyl)dihydrolipoyllysine (R03174, EC 2.3.1.168). Catalysed by 2-oxoisovalerate dehydrogenase E2 component (dihydrolipoyl transacylase): HUT13_14465.
Links Enzyme N6-(dihydrolipoyl)lysine + 3-Methylbutanoyl-CoA and [Dihydrolipoyllysine-residue (2-methylpropanoyl)transferase] S-(3-methylbutanoyl)dihydrolipoyllysine. 3-Methylbutanoyl-CoA + Enzyme N6-(dihydrolipoyl)lysine <=> CoA + [Dihydrolipoyllysine-residue (2-methylpropanoyl)transferase] S-(3-methylbutanoyl)dihydrolipoyllysine (R04097, EC 2.3.1.168). Catalysed by 2-oxoisovalerate dehydrogenase E2 component (dihydrolipoyl transacylase): HUT13_14465.
2-Oxoglutarate + Thiamin diphosphate => 3-Carboxy-1-hydroxypropyl-ThPP. 2-Oxoglutarate + Thiamin diphosphate <=> 3-Carboxy-1-hydroxypropyl-ThPP + CO2 (R00621, EC 1.2.4.2). Catalysed by multifunctional 2-oxoglutarate metabolism enzyme: HUT13_20200.
3-Carboxy-1-hydroxypropyl-ThPP + Enzyme N6-(lipoyl)lysine <=> [Dihydrolipoyllysine-residue succinyltransferase] S-succinyldihydrolipoyllysine + Thiamin diphosphate (R03316, EC 1.2.4.2). Catalysed by multifunctional 2-oxoglutarate metabolism enzyme: HUT13_20200.
Links Thiamin diphosphate + 3-Methyl-2-oxobutanoic acid and 2-Methyl-1-hydroxypropyl-ThPP. 3-Methyl-2-oxobutanoic acid + Thiamin diphosphate <=> 2-Methyl-1-hydroxypropyl-ThPP + CO2 (R07599, EC 1.2.4.4). Catalysed by 2-oxoisovalerate dehydrogenase E1 component subunit alpha: pdhA (HUT13_14380), HUT13_14475; 2-oxoisovalerate dehydrogenase E1 component subunit beta: HUT13_14385, HUT13_14470.
Links 2-Methyl-1-hydroxypropyl-ThPP + Enzyme N6-(lipoyl)lysine and Thiamin diphosphate + [Dihydrolipoyllysine-residue (2-methylpropanoyl)transferase] S-(2-methylpropanoyl)dihydrolipoyllysine. 2-Methyl-1-hydroxypropyl-ThPP + Enzyme N6-(lipoyl)lysine <=> [Dihydrolipoyllysine-residue (2-methylpropanoyl)transferase] S-(2-methylpropanoyl)dihydrolipoyllysine + Thiamin diphosphate (R07600, EC 1.2.4.4). Catalysed by 2-oxoisovalerate dehydrogenase E1 component subunit alpha: pdhA, HUT13_14475; 2-oxoisovalerate dehydrogenase E1 component subunit beta: HUT13_14385, HUT13_14470.
Links Thiamin diphosphate + 4-Methyl-2-oxopentanoate and 3-Methyl-1-hydroxybutyl-ThPP. 4-Methyl-2-oxopentanoate + Thiamin diphosphate <=> 3-Methyl-1-hydroxybutyl-ThPP + CO2 (R07601, EC 1.2.4.4). Catalysed by 2-oxoisovalerate dehydrogenase E1 component subunit alpha: pdhA, HUT13_14475; 2-oxoisovalerate dehydrogenase E1 component subunit beta: HUT13_14385, HUT13_14470.
Links 3-Methyl-1-hydroxybutyl-ThPP + Enzyme N6-(lipoyl)lysine and Thiamin diphosphate + [Dihydrolipoyllysine-residue (2-methylpropanoyl)transferase] S-(3-methylbutanoyl)dihydrolipoyllysine. 3-Methyl-1-hydroxybutyl-ThPP + Enzyme N6-(lipoyl)lysine <=> [Dihydrolipoyllysine-residue (2-methylpropanoyl)transferase] S-(3-methylbutanoyl)dihydrolipoyllysine + Thiamin diphosphate (R07602, EC 1.2.4.4). Catalysed by 2-oxoisovalerate dehydrogenase E1 component subunit alpha: pdhA, HUT13_14475; 2-oxoisovalerate dehydrogenase E1 component subunit beta: HUT13_14385, HUT13_14470.
Links Thiamin diphosphate + (S)-3-Methyl-2-oxopentanoic acid and 2-Methyl-1-hydroxybutyl-ThPP. (S)-3-Methyl-2-oxopentanoic acid + Thiamin diphosphate <=> 2-Methyl-1-hydroxybutyl-ThPP + CO2 (R07603, EC 1.2.4.4). Catalysed by 2-oxoisovalerate dehydrogenase E1 component subunit alpha: pdhA, HUT13_14475; 2-oxoisovalerate dehydrogenase E1 component subunit beta: HUT13_14385, HUT13_14470.
Links 2-Methyl-1-hydroxybutyl-ThPP + Enzyme N6-(lipoyl)lysine and Thiamin diphosphate + [Dihydrolipoyllysine-residue (2-methylpropanoyl)transferase] S-(2-methylbutanoyl)dihydrolipoyllysine. 2-Methyl-1-hydroxybutyl-ThPP + Enzyme N6-(lipoyl)lysine <=> [Dihydrolipoyllysine-residue (2-methylpropanoyl)transferase] S-(2-methylbutanoyl)dihydrolipoyllysine + Thiamin diphosphate (R07604, EC 1.2.4.4). Catalysed by 2-oxoisovalerate dehydrogenase E1 component subunit alpha: pdhA, HUT13_14475; 2-oxoisovalerate dehydrogenase E1 component subunit beta: HUT13_14385, HUT13_14470.
[Dihydrolipoyllysine-residue succinyltransferase] S-succinyldihydrolipoyllysine => Succinyl-CoA + Enzyme N6-(dihydrolipoyl)lysine. Succinyl-CoA + Enzyme N6-(dihydrolipoyl)lysine <=> CoA + [Dihydrolipoyllysine-residue succinyltransferase] S-succinyldihydrolipoyllysine (R02570, EC 2.3.1.61). Catalysed by multifunctional 2-oxoglutarate metabolism enzyme: HUT13_20200.

Modules complete in this genome
Glycine cleavage system (M00621)
Lipoic acid biosynthesis, plants and bacteria, octanoyl-ACP => dihydrolipoyl-E2/H (M00881)
